Organism: Homo sapiens
Evidence: text mining, prediction, high-throughput screens or automatic expansion of pathway diagrams; not curated as such by hand

Text-mined or predicted regulation:
- NR0B2 (Nuclear receptor subfamily 0 group B member 2) represses transcription of [this gene product] [ExTRI, GEREDB; PMID 16888194, 19372104]
- ARX (Homeobox protein ARX) induces transcription of [this gene product] [ExTRI; PMID 22570716]
- BHLHA15 (Class A basic helix-loop-helix protein 15) induces transcription of [this gene product] [GEREDB; PMID 16888194]
- NEUROG3 (Neurogenin-3) induces transcription of [this gene product] [ExTRI; PMID 22570716]
- NFIC (Nuclear factor 1 C-type) induces transcription of [this gene product] [ExTRI; PMID 15816857]
- SP4 (Transcription factor Sp4) induces transcription of [this gene product] [ExTRI; PMID 15816857]
- ZGLP1 (GATA-type zinc finger protein 1) induces transcription of [this gene product] [ExTRI; PMID 22570716]

Target: SCT
Identifier: P09683
Protein name: Secretin